Phenylalanine metabolism - Azospira oryzae
KEGG pathway dsu00360
Organism: Azospira oryzae (Prokaryotes > Bacteria > Betaproteobacteria > Azospira)
Projected from a reference pathway through KEGG orthologs, so not all of it need apply to this organism.
Class: Metabolism > Amino acid metabolism

Phenylacetate degradation, phenylaxetate => acetyl-CoA/succinyl-CoA (module M00878, partly present):
1. Phenylacetic acid => Phenylacetyl-CoA. ATP + Phenylacetic acid + CoA <=> AMP + Diphosphate + Phenylacetyl-CoA (R02539, EC 6.2.1.30). Catalysed by phenylacetate-CoA ligase: Dsui_1441, Dsui_1443.
2. Phenylacetyl-CoA => 2-(1,2-Epoxy-1,2-dihydrophenyl)acetyl-CoA. Reaction R09838. No gene is listed for this step.
3. 2-(1,2-Epoxy-1,2-dihydrophenyl)acetyl-CoA <=> 2-Oxepin-2(3H)-ylideneacetyl-CoA (R09837, EC 5.3.3.18). Catalysed by 2-(1,2-epoxy-1,2-dihydrophenyl)acetyl-CoA isomerase: Dsui_0502.
4. 2-Oxepin-2(3H)-ylideneacetyl-CoA => 3-Oxo-5,6-dehydrosuberyl-CoA semialdehyde. Reaction R09836. No gene is listed for this step.
5. 3-Oxo-5,6-dehydrosuberyl-CoA semialdehyde => 3-Oxo-5,6-dehydrosuberyl-CoA. Reaction R09820. No gene is listed for this step.
6. 3-Oxo-5,6-dehydrosuberyl-CoA => 5-Carboxy-2-pentenoyl-CoA. 3-Oxo-5,6-dehydrosuberyl-CoA + CoA <=> 5-Carboxy-2-pentenoyl-CoA + Acetyl-CoA (R09839, EC 2.3.1.223). Catalysed by 2-(1,2-epoxy-1,2-dihydrophenyl)acetyl-CoA isomerase: Dsui_0502.
7. 5-Carboxy-2-pentenoyl-CoA => (3S)-3-Hydroxyadipyl-CoA. 5-Carboxy-2-pentenoyl-CoA + H2O <=> (3S)-3-Hydroxyadipyl-CoA (R06942, EC 4.2.1.17). Catalysed by enoyl-CoA hydratase: Dsui_1378.
8. (3S)-3-Hydroxyadipyl-CoA => 3-Oxoadipyl-CoA. (3S)-3-Hydroxyadipyl-CoA + NAD+ <=> 3-Oxoadipyl-CoA + NADH + H+ (R06941, EC 1.1.1.157). Catalysed by 3-hydroxybutyryl-CoA dehydrogenase: Dsui_2330.
9. 3-Oxoadipyl-CoA => Succinyl-CoA. Reaction R00829. No gene is listed for this step.

Further reactions:
Phenylpyruvate <=> L-Phenylalanine. L-Phenylalanine + 2-Oxoglutarate <=> Phenylpyruvate + L-Glutamate (R00694, EC 2.6.1.57, 2.6.1.9). Catalysed by histidinol-phosphate aminotransferase: Dsui_1414; aromatic-amino-acid transaminase: Dsui_1904, Dsui_2433.
D-Phenylalanine => Phenylpyruvate. D-Phenylalanine + H2O + Quinone <=> Phenylpyruvate + Ammonia + Hydroquinone (R01374, EC 1.4.5.1). Catalysed by D-amino-acid dehydrogenase: Dsui_0501.
D-Phenylalanine <=> Phenylpyruvate. D-Phenylalanine + 2-Oxoglutarate <=> Phenylpyruvate + D-Glutamate (R01582, EC 2.6.1.21). Catalysed by D-alanine transaminase: Dsui_0900.
L-Phenylalanine => 2-Phenylacetamide. L-Phenylalanine + Oxygen <=> 2-Phenylacetamide + CO2 (R00698, EC 1.11.1.21). Catalysed by catalase-peroxidase: Dsui_2233.
